Organism: Zea mays CML103
Source: MaizeGDB_E2P2_CML103 E2P2 pathway table (computationally predicted pathway/genome database)

Steps:
1. phytate + H2O => D-myo-inositol (1,2,3,5,6) pentakisphosphate + phosphate (EC 3.1.3.26)
   no enzyme is linked to this step in the database
2. D-myo-inositol (1,2,3,5,6) pentakisphosphate + H2O => D-myo-inositol (1,2,3,6) tetrakisphosphate + phosphate
   no enzyme is linked to this step in the database
3. D-myo-inositol (1,2,3,6) tetrakisphosphate + H2O => D-myo-inositol (1,2,3) trisphosphate + phosphate
   no enzyme is linked to this step in the database
4. D-myo-inositol (1,2,3) trisphosphate + H2O => D-myo-inositol (1,2) bisphosphate + phosphate (EC 3.1.3.62)
   enzyme: multiple inositol-polyphosphate phosphatase, encoded by Zm00021ab062690
5. D-myo-inositol (1,2,3,6) tetrakisphosphate + H2O => D-myo-inositol (1,2,6) trisphosphate + phosphate
   no enzyme is linked to this step in the database
   follows step 2
6. phytate + H2O => D-myo-inositol (1,2,4,5,6)-pentakisphosphate + phosphate (EC 3.1.3.8)
   enzyme: 3-phytase, encoded by Zm00021ab064800, Zm00021ab178680
7. D-myo-inositol (1,2,4,5,6)-pentakisphosphate + H2O => D-myo-inositol (1,2,5,6) tetrakisphosphate + phosphate
   no enzyme is linked to this step in the database
8. D-myo-inositol (1,2,3,5,6) pentakisphosphate + H2O => D-myo-inositol (1,2,5,6) tetrakisphosphate + phosphate
   no enzyme is linked to this step in the database
   follows step 1
9. D-myo-inositol (1,2,5,6) tetrakisphosphate + H2O => D-myo-inositol (1,2,6) trisphosphate + phosphate
   no enzyme is linked to this step in the database
   follows step 7
10. D-myo-inositol (1,2,6) trisphosphate + H2O => D-myo-inositol (1,2) bisphosphate + phosphate
   no enzyme is linked to this step in the database
   follows step 5
11. D-myo-inositol (1,2) bisphosphate + H2O => 1D-myo-inositol 1-monophosphate + phosphate (EC 3.1.3)
   no enzyme is linked to this step in the database
   follows step 4
12. H2O + 1D-myo-inositol 1-monophosphate => myo-inositol + phosphate (EC 3.1.3.25)
   no enzyme is linked to this step in the database
13. D-myo-inositol (1,2) bisphosphate + H2O => 1D-myo-inositol 2-monophosphate + phosphate (EC 3.1.3.62)
   no enzyme is linked to this step in the database
   follows step 4, 10
14. 1D-myo-inositol 2-monophosphate + H2O => myo-inositol + phosphate (EC 3.1.3.25)
   enzyme: inositol-phosphate phosphatase, encoded by Zm00021ab050040, Zm00021ab210270, Zm00021ab339090

Genes (6): Zm00021ab062690, Zm00021ab064800, Zm00021ab178680, Zm00021ab050040, Zm00021ab210270, Zm00021ab339090

The pathway described above is: phytate degradation I

Identifier: PWY-4702
Pathway class: Phytate Degradation
Evidence in the reference record: experimental
References: PMID 10879469, 12405789

Summary (from the reference record of this pathway):
General Information: Phytate (phytic acid) is the most abundant myo-inositol phosphate (hexakisphosphate) in plant cells. Phytate serves as a storage form of myo-inositol, phosphate and mineral nutrients for utilization during seed germination and seedling growth. It is deposited within single-membrane storage organelles referred to as protein bodies and is usually present as mixed complexes with minerals (K+, Mg2+, Ca2+, Fe2+, Zn2+) known as phytin [PMID 11590064, 8744268]. Up to 80% of the total seed phosphorus is stored in phytin [PMID 15700415]. Although phytate is found in large quantities in seeds, it is also present in other plant tissues and organs such as pollen, roots, tuber and turions (for review see [PMID 14568069]). The potential of phytate to form very stable complexes with mineral and proteins confers upon this molecule its notorious antinutritional properties. Humans and monogastric animals lack the hydrolytic phytases in their digestive tract. Therefore, the high concentrations of phytate in food grains and its ability to chelate mineral cations compromise mineral absorption. Undigested phytate in animal waste also contributes to eutrophication and environmental phosphorus pollution [PMID 11590064, 11906835]. The degradation of phytate is achieved by a group of enzymes called phytases which have been mostly studied in microorganisms and plants. Phytases belong to a special class of phosphomonoesterases and are capable of initiating the stepwise release of phosphate from phytate. Phytases are used to reduce the level of phosphate pollution in areas of intensive animal production. Addition of adequate amounts of microbial phytases in animal feed improves the utilization of phosphate from phytate, allowing for a reduction in inorganic phosphate supplementation in the diets for simple-stomached animals. As a result, the fecal phosphate excretion of these animals may be reduced by up to 50%. Finally, phytases can improve the nutritional value of plant-based foods (especially grains) by increasing the availability of the minerals chelated in phytin. This Pathway in Plants: The degradation of phytate into myo-inositol phosphate intermediates and, finally, myo-inositol, is performed by phytases which catalyze the removal of all the phosphate residues of the phytate molecule in a sequential order. Each myo-inositol intermediate is released from the enzyme and may become a substrate for further hydrolysis [PMID 12405789]. To date two main types of phytases have been described: 3-phytases (myo-inositol hexakisphosphate 3-phosphorylase, EC 3.1.3.8) and 4-phytases (myo-inositol hexakisphosphate 6-phosphorylase, EC 3.1.3.26), which lead to the production of Ins(1,2,4,5,6)P5 and Ins(1,2,3,5,6)P5, respectively, from phytate. The main phytate degradation route elucidated in legumes, cereals, Saccharomyces cerevisiae and Pseudomonas, then, goes from the conversion of either of these two compounds to Ins(1,2,5,6)P4, Ins(1,2,6)P3 and Ins(1,2)P2 [PMID 12405789]. A minor route proceeds through the dephosphorylation of Ins(1,2,3,5,6)P5 to Ins(1,2,3,6)P4. This minor branch results from lesser activities from the same enzymes involved in the catalysis of the reaction of the main branch, rather than that of the activity of a different set of enzymes [PMID 12405789, 10879469]. Note on Inositol Phosphates: Inositol phosphates containing the (1,2,3)-trisphosphate cluster are iron-binding antioxidants [PMID 9034232], and Ins(1,2,3,6)P4 has a structure that is moderately effective in opening calcium channels [PMID 9160166, 8141257]. In addition, Ins(1,2,6)P3 has anti-inflammatory and antisecretory properties.
